Organism: Anabaena cylindrica PCC 7122, genome GCF_000317695.1 (Cyanobacteriota); 2 of 4 orthologous groups of one pathway present.

- SerA, Phosphoglycerate dehydrogenase (COG0111; EC 1.1.1.95): ANACY_RS00130 (WP_015212297.1, 526 aa)
- GlyA, Glycine/serine hydroxymethyltransferase (COG0112; EC 2.1.2.1): ANACY_RS18780 (WP_042466083.1, 427 aa)
Not found in this genome: SerC (COG1932), SerB (COG0560)

Pathway or system: Serine biosynthesis.
